Organism: Flavobacterium cyanobacteriorum. Proteins placed by automatic annotation (unreviewed entries).

Sub-pathway: UMP from uridine
Step 1 of 1: uridine/cytidine kinase (EC 2.7.1.48). Genes: CHU92_03575 (A0A255ZP74)
  uridine + ATP = UMP + ADP + H(+) [RHEA:16825]
  cytidine + ATP = CMP + ADP + H(+) [RHEA:24674]

Pathway: UMP biosynthesis via salvage pathway (pyrimidine metabolism) in Flavobacterium cyanobacteriorum.
